# Halobaculum salinum

Carbohydrate-active enzymes of this genome, by CAZy family (locus or protein name [GenBank protein]).
Taxonomy ID: 2743089
Lineage: cellular organisms; Archaea; Euryarchaeota; Stenosarchaea group; Halobacteria; Haloferacales; Halorubraceae; Halobaculum
Glycoside Hydrolases (GH) in 5 proteins; GlycosylTransferases (GT) in 33 proteins; Polysaccharide Lyases (PL) in 1 proteins

GH13
  HUG12_18430 [QLG63596.1]
  HUG12_18425 [QLG63595.1]
GH15
  HUG12_00070 (fragment) [QLG60249.1]
GHnc
  HUG12_02705 [QLG63963.1]
  HUG12_19390 [QLG64120.1]
GT2
  HUG12_16460 [QLG63237.1]
  HUG12_17325 [QLG63395.1]
  HUG12_00850 [QLG60375.1]
  HUG12_00910 [QLG60387.1]
  HUG12_20000 [QLG63877.1]
  HUG12_16565 [QLG63256.1]
  HUG12_02685 [QLG60708.1]
  HUG12_01115 [QLG60423.1]
  HUG12_17465 (AglJ) [QLG63422.1]
  HUG12_17345 [QLG63399.1]
  HUG12_21275 [QLG64314.1]
GT4
  HUG12_01135 [QLG60427.1]
  HUG12_17355 [QLG63401.1]
  HUG12_04835 [QLG61096.1]
  HUG12_08925 [QLG61841.1]
  HUG12_00965 [QLG60396.1]
  HUG12_04805 (fragment) [QLG61090.1]
  HUG12_01150 [QLG60430.1]
  HUG12_17585 [QLG63442.1]
  HUG12_01125 [QLG60425.1]
  HUG12_17340 [QLG63398.1]
  HUG12_03465 [QLG60853.1]
  HUG12_01155 [QLG60431.1]
  HUG12_01160 [QLG60432.1]
  HUG12_08930 [QLG61842.1]
  HUG12_15700 [QLG64085.1]
  HUG12_21345 [QLG64326.1]
GT8
  HUG12_04795 [QLG61088.1]
GT20
  HUG12_20650 [QLG64202.1]
GT66
  HUG12_04865 [QLG61101.1]
  HUG12_17320 [QLG63394.1]
GT75
  HUG12_20035 [QLG63884.1]
GT81
  HUG12_16665 [QLG63274.1]
PLnc
  HUG12_04815 [QLG61092.1]